A KEGG organism pathway
Organism: Corynebacterium geronticis (Prokaryotes > Bacteria > Actinomycetota > Corynebacterium)
Derived from the reference map by orthology, which does not show that the pathway is active here.

## Reactions
L-Aspartate => 4-Phospho-L-aspartate. ATP + L-Aspartate <=> ADP + 4-Phospho-L-aspartate (R00480, EC 2.7.2.4). Catalysed by aspartate kinase: lysC (CGERO_10170).
Pyruvate + L-Aspartate 4-semialdehyde => (2S,4S)-4-Hydroxy-2,3,4,5-tetrahydrodipicolinate. L-Aspartate 4-semialdehyde + Pyruvate <=> (2S,4S)-4-Hydroxy-2,3,4,5-tetrahydrodipicolinate + H2O (R10147, EC 4.3.3.7). Catalysed by 4-hydroxy-tetrahydrodipicolinate synthase: dapA1 (CGERO_06615), dapA2 (CGERO_09030).
(2S,4S)-4-Hydroxy-2,3,4,5-tetrahydrodipicolinate => 2,3,4,5-Tetrahydrodipicolinate. 2,3,4,5-Tetrahydrodipicolinate + NAD+ + H2O <=> (2S,4S)-4-Hydroxy-2,3,4,5-tetrahydrodipicolinate + NADH + H+ (R04198, EC 1.17.1.8). Catalysed by 4-hydroxy-tetrahydrodipicolinate reductase: dapB (CGERO_06625).
(2S,4S)-4-Hydroxy-2,3,4,5-tetrahydrodipicolinate => 2,3,4,5-Tetrahydrodipicolinate. 2,3,4,5-Tetrahydrodipicolinate + NADP+ + H2O <=> (2S,4S)-4-Hydroxy-2,3,4,5-tetrahydrodipicolinate + NADPH + H+ (R04199, EC 1.17.1.8). Catalysed by 4-hydroxy-tetrahydrodipicolinate reductase: dapB.

## Other genes on the map
asd (CGERO_10165): Aspartate-semialdehyde dehydrogenase [K00133; EC 1.2.1.11]

This pathway is Monobactam biosynthesis - Corynebacterium geronticis.
KEGG pathway cgk00261
Class: Metabolism > Biosynthesis of other secondary metabolites
